MapMan bin: Carbohydrate metabolism > starch metabolism > biosynthesis > starch synthase activities > starch synthase (SSII)
Species: Calamus simplicifolius
Database: MapMan bin assignment (PLAZA 5.0)
Identifier: 3.2.2.4.2
Parent bin: Carbohydrate metabolism > starch metabolism > biosynthesis > starch synthase activities

Genes assigned to this bin (2):
- CALSI_Maker00002955
- CALSI_Maker00009634
